Solute transport > primary active transport > P-type ATPase superfamily > P1 family > P1B-type heavy metal cation-transporting ATPase (HMA)
Fragaria vesca, MapMan bin assignment (PLAZA 5.0)

Identifier: 24.1.2.1.1
Parent bin: Solute transport > primary active transport > P-type ATPase superfamily > P1 family

Genes assigned to this bin (9):
FvH4_5g02090, FvH4_1g16780, FvH4_3g29190, FvH4_5g02091, FvH4_2g30930, FvH4_6g33520, FvH4_3g12710, FvH4_2g11930, FvH4_4g07520
